Organism: Tetraodon nigroviridis. Proteins placed by automatic annotation (unreviewed entries).

Sub-pathway: GMP from XMP (L-Gln route)
Step 1 of 1: GMP synthase (glutamine-hydrolyzing) (EC 6.3.5.2). Genes: ENSTNIG00000003339.1 (H3CCF3)
  XMP + L-glutamine + ATP + H2O = GMP + L-glutamate + AMP + diphosphate + 2 H(+) [RHEA:11680]

Pathway: GMP biosynthesis (purine metabolism) in Tetraodon nigroviridis.
